RPL29: predicted functional interactions
Reactome functional interaction network. Organism: Homo sapiens.

RPL29 has a predicted functional interaction (classifier score) with EEF1A2 (0.90), EIF5A (0.89), EIF6 (0.93), LARP1 (0.89), RACK1 (1.00), RPL10L (0.96), RPL26L1 (0.98), RPL36AL (0.99), RPL39L (0.89), RPL3L (0.90), RPL7L1 (0.89), RPLP0P6 (0.97), RPS26P11 (0.89), RPS4Y2 (0.93), SERBP1 (0.91).